Sulfur relay system - Helicobacter typhlonius
KEGG pathway hty04122
Organism: Helicobacter typhlonius (Prokaryotes > Bacteria > Campylobacterota > Helicobacter)
The steps and any description are KEGG's general ones. This genome's genes are matched to them by orthology.
Class: Genetic Information Processing > Folding, sorting and degradation

Ubiquitin and ubiquitin-like proteins (Ubls) are signalling messengers that control many cellular functions, such as cell proliferation, apoptosis, and DNA repair. It is suggested that Ub-protein modification evolved from prokaryotic sulfurtransfer systems. Molybdenum cofactor (Moco) and thiamin are sulfur-containing cofactors whose biosynthesis includes a key sulfur transfer step that uses unique sulfur carrier proteins, MoaD and ThiS. Ubiquitin, MoaD, and ThiS are all structurally related proteins whose C-termini are activated through adenylation by homologous E1-like enzymes. s2T biosynthesis may share similar chemistry with Moco and thiamin synthesis. In Saccharomyces cerevisiae, Urm1 and Uba4 function as part of a ubl protein conjugation system, though they have sequence homology to bacterial sulfur-transfer enzymes and the ability to function in sulfur transfer.

[Interactions and regulation (reference wiring, genes placed by orthology)]
* BN2458_PEG0556 [iscS] activates BN2458_PEG0286 [TST].
* BN2458_PEG1253 [moaD] activates BN2458_PEG1254 [MOCS2B].

[Genes]
* BN2458_PEG0556: Cysteine desulfurase [K04487; EC 2.8.1.7]
* BN2458_PEG0286: Rhodanese-like domain protein [K01011; EC 2.8.1.1, 2.8.1.2]
* BN2458_PEG0240: tRNA-specific 2-thiouridylase MnmA [K00566; EC 2.8.1.13]
* BN2458_PEG2056: Putative RNA methyltransferase aq_898 [K00566; EC 2.8.1.13]
* BN2458_PEG1254: Molybdenum cofactor biosynthesis protein MoaE [K03635; EC 2.8.1.12]
* BN2458_PEG0001: Molybdenum cofactor biosynthesis protein MoaA [K03639; EC 4.1.99.22]
* BN2458_PEG1253: Molybdenum cofactor biosynthesis protein MoaD [K03636]
* BN2458_PEG0814: Molybdenum cofactor biosynthesis protein MoaC [K03637; EC 4.6.1.17]
* BN2458_PEG1256: Molybdopterin biosynthesis molybdochelatase MogA [K03831; EC 2.7.7.75]
* BN2458_PEG1855: Sulfur carrier protein ThiS [K03154]
